Organism: Carpinus fangiana
Source: MapMan bin assignment (PLAZA 5.0)

Genes assigned to this bin (1):
- Cfa005118

MapMan bin: Carbohydrate metabolism > mannose metabolism > aldose 6-phosphate reductase
Identifier: 3.6.3
Parent bin: Carbohydrate metabolism > mannose metabolism
